Pyruvate fermentation to lactate in Parasphaerochaeta coccoides DSM 17374

Class: Fermentation. Proteins placed by automatic annotation (unreviewed entries).

Sub-pathway: (S)-lactate from pyruvate
Step 1 of 1: L-lactate dehydrogenase (EC 1.1.1.27). Genes: ldh (Spico_1643, F4GKF8)
  (S)-lactate + NAD(+) = pyruvate + NADH + H(+) [RHEA:23444]
